Biotin metabolism in Lelliottia amnigena
Subsystem of Lelliottia_amnigena_S34_bc34_testmultiplegenomes (TheMEMOLab/SalmonMicrobialGenomeAtlas_SMGA), a genome-scale metabolic model of Lelliottia amnigena. It holds 7 reactions and 12 genes.

1. 8-amino-7-oxononanoate synthase, EC 2.3.1.47
   L-alanine + H+ + Pimeloyl-CoA ⇌ 8-Amino-7-oxononanoate + CO2 + CoA  (cytosol)
   Genes: Lelliottia_amnigena_S34_bc34__testmultiplegenomes.RAST.CDS.364 or Lelliottia_amnigena_S34_bc34__testmultiplegenomes.RAST.CDS.365

2. biotin-[acetyl-CoA-carboxylase] ligase, irreversible
   Biotinyl-5-AMP + Diphosphate → ATP + Biotin + H+  (cytosol)
   Genes: Lelliottia_amnigena_S34_bc34__testmultiplegenomes.RAST.CDS.4543

3. Biotin sulfoxide reductase
   d-biotin d-sulfoxide + H+ + NADH → Biotin + H2O + NAD+  (cytosol)
   Genes: (Lelliottia_amnigena_S34_bc34__testmultiplegenomes.RAST.CDS.5046 or Lelliottia_amnigena_S34_bc34__testmultiplegenomes.RAST.CDS.5045) or (Lelliottia_amnigena_S34_bc34__testmultiplegenomes.RAST.CDS.5045 or Lelliottia_amnigena_S34_bc34__testmultiplegenomes.RAST.CDS.5046) or (Lelliottia_amnigena_S34_bc34__testmultiplegenomes.RAST.CDS.5045 or Lelliottia_amnigena_S34_bc34__testmultiplegenomes.RAST.CDS.5046)

4. Biotin sulfoxide reductase, EC 1.-.-.-
   d-biotin d-sulfoxide + H+ + NADPH → Biotin + H2O + NADP+  (cytosol)
   Genes: (Lelliottia_amnigena_S34_bc34__testmultiplegenomes.RAST.CDS.5046 or Lelliottia_amnigena_S34_bc34__testmultiplegenomes.RAST.CDS.5045) or (Lelliottia_amnigena_S34_bc34__testmultiplegenomes.RAST.CDS.5046 or Lelliottia_amnigena_S34_bc34__testmultiplegenomes.RAST.CDS.5045)

5. Holocarboxylase Synthestase (Biotin Protein Ligase)
   Apocarboxylase (Lys residue) + Biotinyl-5-AMP → AMP + Holocarboxylase (biotin covalent bound to Lys residue of apoC) + H+  (cytosol)
   Genes: Lelliottia_amnigena_S34_bc34__testmultiplegenomes.RAST.CDS.4543

6. biotin-carboxyl-carrier-protein:carbon-dioxide ligase (ADP-forming)
   Holocarboxylase (biotin covalent bound to Lys residue of apoC) + ATP + Bicarbonate → ADP + Carboxybiotin-carboxyl-carrier protein + H+ + phosphate  (cytosol)
   Genes: (Lelliottia_amnigena_S34_bc34__testmultiplegenomes.RAST.CDS.4196 or Lelliottia_amnigena_S34_bc34__testmultiplegenomes.RAST.CDS.4197) and Lelliottia_amnigena_S34_bc34__testmultiplegenomes.RAST.CDS.4543 and Lelliottia_amnigena_S34_bc34__testmultiplegenomes.RAST.CDS.4195

7. dethiobiotin synthase, EC 6.3.3.3
   ATP + CO2 + 7,8-Diaminononanoate → ADP + Dethiobiotin + 3 H+ + phosphate  (cytosol)
   Genes: Lelliottia_amnigena_S34_bc34__testmultiplegenomes.RAST.CDS.1413 or Lelliottia_amnigena_S34_bc34__testmultiplegenomes.RAST.CDS.369 or Lelliottia_amnigena_S34_bc34__testmultiplegenomes.RAST.CDS.368 or Lelliottia_amnigena_S34_bc34__testmultiplegenomes.RAST.CDS.1414